AGORA2 Prevotella multisaccharivorax DSM 17128: Aminosugar metabolism
Organism: Prevotella multisaccharivorax DSM 17128
11 reactions and 20 genes.
Reactions are grouped by the subsystem they have in other AGORA2 strains.

1. N-Acetylneuraminate lyase, EC 4.1.3.3
   N-acetylneuraminate -> N-acetyl-D-mannosamine + Pyruvate  (cytoplasm)
   Genes: PREMU_RS02150

2. N-Acetylglucosamine 2-Epimerase, EC 5.1.3.8
   N-acetyl-D-glucosamine <-> N-acetyl-D-mannosamine  (cytoplasm)
   Genes: PREMU_RS02180 or PREMU_RS10880

3. UDP-N-acetyl-D-glucosamine 2-epimerase (Hydrolysis), EC 3.2.1.183, 5.1.3.14, 5.1.3.7
   H2O + UDP-N-acetyl-alpha-D-glucosamine(2-) <-> N-acetyl-D-mannosamine + H+ + UDP  (cytoplasm)
   Genes: PREMU_RS06245

4. Hexosaminidase, EC 3.2.1.52
   N,N-diacetylchitobiose + H2O <-> 2 N-acetyl-D-glucosamine  (cytoplasm)
   Genes: PREMU_RS11505 or PREMU_RS08800 or PREMU_RS14160 or PREMU_RS11500 or PREMU_RS11270 or PREMU_RS05025 or PREMU_RS04560 or PREMU_RS07570 or PREMU_RS02375

5. UDP-N-Acetylglucosamine Diphosphorylase, EC 2.7.7.23
   N-Acetyl-D-glucosamine 1-phosphate + H+ + UTP -> Diphosphate + UDP-N-acetyl-alpha-D-glucosamine(2-)  (cytoplasm)

6. UDP-N-acetylglucosamine 2-epimerase, EC 5.1.3.14
   UDP-N-acetyl-alpha-D-glucosamine(2-) <-> UDP-N-acetyl-D-mannosamine  (cytoplasm)
   Genes: PREMU_RS06245

7. UDP-N-Acetylglucosamine 4-Epimerase, EC 5.1.3.7
   UDP-N-acetyl-alpha-D-glucosamine(2-) <-> UDP-N-acetyl-D-galactosamine(2-)  (cytoplasm)
   Genes: PREMU_RS07370

8. UDP-N-acetylglucosamine acyltransferase, EC 2.3.1.129
   (R)-3-Hydroxytetradecanoyl-[acyl-carrier protein] + UDP-N-acetyl-alpha-D-glucosamine(2-) <-> acyl carrier protein + UDP-3-O-(3-hydroxytetradecanoyl)-N-acetylglucosamine  (cytoplasm)
   Genes: PREMU_RS05280 or PREMU_RS08430

9. UDP-N-acetylglucosamine 1-carboxyvinyltransferase (EC 2.5.1.7)
   Phosphoenolpyruvate + UDP-N-acetyl-alpha-D-glucosamine(2-) <-> phosphate + UDP-N-acetyl-3-O-(1-carboxyvinyl)-D-glucosamine  (cytoplasm)
   Genes: PREMU_RS03740

10. Glucosamine-6-Phosphate Deaminase, EC 3.5.99.6
   D-Glucosamine 6-phosphate + H2O -> D-Fructose 6-phosphate + Ammonium  (cytoplasm)
   Genes: PREMU_RS07575 or PREMU_RS07580

11. Glutamine-Fructose-6-Phosphate Transaminase, EC 2.6.1.16
   D-Fructose 6-phosphate + L-glutamine -> D-Glucosamine 6-phosphate + L-glutamate  (cytoplasm)
   Genes: PREMU_RS08380

Genes: PREMU_RS02180, PREMU_RS10880, PREMU_RS02150, PREMU_RS11505, PREMU_RS08800, PREMU_RS14160, PREMU_RS11500, PREMU_RS11270, PREMU_RS05025, PREMU_RS04560, PREMU_RS07570, PREMU_RS02375, PREMU_RS07575, PREMU_RS07580, PREMU_RS08380, PREMU_RS06245, PREMU_RS07370, PREMU_RS05280, PREMU_RS08430, PREMU_RS03740